A KEGG organism pathway
Organism: Microbulbifer hydrolyticus (Prokaryotes > Bacteria > other Gammaproteobacteria > Microbulbifer)
Derived from the reference map by orthology, which does not show that the pathway is active here.

Genes:
* GTQ55_06810: AMP-binding protein [K01897; EC 6.2.1.3]
* GTQ55_07420: AMP-binding protein [K01897; EC 6.2.1.3]
* GTQ55_12860: AMP-binding protein [K01897; EC 6.2.1.3]
* nudC (GTQ55_07660): NAD(+) diphosphatase [K03426; EC 3.6.1.22]
* GTQ55_09175: NADP-dependent isocitrate dehydrogenase [K00031; EC 1.1.1.42]
* GTQ55_02205: hydroxymethylglutaryl-CoA lyase [K01640; EC 4.1.3.4]
* GTQ55_10225: hydroxymethylglutaryl-CoA lyase [K01640; EC 4.1.3.4]
* GTQ55_10335: hydroxymethylglutaryl-CoA lyase [K01640; EC 4.1.3.4]
* GTQ55_05540: catalase [K03781; EC 1.11.1.6]
* GTQ55_06435: superoxide dismutase [Cu-Zn] SodC2 [K04565; EC 1.15.1.1]
* GTQ55_06455: superoxide dismutase [Fe] [K04564; EC 1.15.1.1]

The pathway described above: Peroxisome - Microbulbifer hydrolyticus
KEGG pathway mhyd04146
Class: Cellular Processes > Transport and catabolism
